Organism: Actinobaculum massiliense ACS-171-V-Col2. Proteins placed by automatic annotation (unreviewed entries).

Member: glucose-6-phosphate isomerase (EC 5.3.1.9). Genes: pgi (HMPREF9233_01356, K9EVC8)
  alpha-D-glucose 6-phosphate = beta-D-fructose 6-phosphate [RHEA:11816]
Member: triose-phosphate isomerase (EC 5.3.1.1). Genes: tpiA (HMPREF9233_01545, K9ED31), HMPREF9233_00933 (K9EW07)
  D-glyceraldehyde 3-phosphate = dihydroxyacetone phosphate [RHEA:18585]

Pathway: gluconeogenesis (carbohydrate biosynthesis) in Actinobaculum massiliense ACS-171-V-Col2.
